One subsystem of AGORA2 Bacteroides fragilis ERR1204056, a genome-scale metabolic model of Bacteroides fragilis ERR1204056, version 2.01: 13 reactions and 18 genes.

reaction | equation | compartment | EC | gene rule | PMID
D-Fructose 1-Phosphate D-Glyceraldehyde-3-Phosphate-Lyase | D-Fructose 1-phosphate <-> Dihydroxyacetone phosphate + D-Glyceraldehyde | cytosol | 4.1.2.13 | ERR1204056.contigs.RAST.CDS.2299 | -
L-fuculose 1-phosphate aldolase | L-Fuculose 1-phosphate <-> Dihydroxyacetone phosphate + (S)-lactaldehyde | cytosol | 4.1.2.17 | ERR1204056.contigs.RAST.CDS.1026 | -
L-fucose isomerase | L-fucose <-> L-fuculose | cytosol | 5.3.1.25 | ERR1204056.contigs.RAST.CDS.1024 | -
L-fuculokinase | ATP + L-fuculose -> ADP + L-Fuculose 1-phosphate + proton | cytosol | 2.7.1.51 | ERR1204056.contigs.RAST.CDS.1027 | -
Hexokinase (D-Mannose:ATP) | ATP + D-Mannose -> ADP + proton + D-Mannose 6-phosphate | cytosol | 2.7.1.1, 2.7.1.7 | - | -
Mannose-6-Phosphate Isomerase | D-Mannose 6-phosphate <-> D-Fructose 6-phosphate | cytosol | 5.3.1.8 | ERR1204056.contigs.RAST.CDS.1304 | -
Phosphomannomutase | D-Mannose 1-phosphate <-> D-Mannose 6-phosphate | cytosol | 5.4.2.8 | ERR1204056.contigs.RAST.CDS.4115 | -
Mannose-1-Phosphate Guanylyltransferase (GDP) | GDP + proton + D-Mannose 1-phosphate -> GDP-alpha-D-mannose(2-) + hydrogenphosphate | cytosol | 2.7.7.22 | ERR1204056.contigs.RAST.CDS.2554 or ERR1204056.contigs.RAST.CDS.3024 | -
GDP-D-Mannose Dehydratase | GDP-alpha-D-mannose(2-) -> GDP-4-dehydro-6-deoxy-alpha-D-mannose(2-) + Water | cytosol | 4.2.1.47 | ERR1204056.contigs.RAST.CDS.842 | -
GDP-L-Fucose Synthase | GDP-4-dehydro-6-deoxy-alpha-D-mannose(2-) + proton + Nicotinamide adenine dinucleotide phosphate - reduced -> GDP-L-fucose(2-) + Nicotinamide adenine dinucleotide phosphate | cytosol | 1.1.1.271 | ERR1204056.contigs.RAST.CDS.843 | -
Alpha-galactosidase (EC 3.2.1.22) | Water + mannotriose (beta-1,4) <-> D-Galactose + Melibiose | cytosol | 3.2.1.22 | ERR1204056.contigs.RAST.CDS.3093 or ERR1204056.contigs.RAST.CDS.1048 or ERR1204056.contigs.RAST.CDS.1042 or ERR1204056.contigs.RAST.CDS.1560 or ERR1204056.contigs.RAST.CDS.4275 | -
xylose isomerase | D-glucose <-> D-Fructose | cytosol | 5.3.1.5 | ERR1204056.contigs.RAST.CDS.3488 | -
Hexokinase (D-Fructose:ATP) | ATP + D-Fructose -> ADP + D-Fructose 6-phosphate + proton | cytosol | 2.7.1.1, 2.7.1.4 | ERR1204056.contigs.RAST.CDS.2339 or ERR1204056.contigs.RAST.CDS.942 | -

Genes: ERR1204056.contigs.RAST.CDS.2299, ERR1204056.contigs.RAST.CDS.1024, ERR1204056.contigs.RAST.CDS.1027, ERR1204056.contigs.RAST.CDS.1026, ERR1204056.contigs.RAST.CDS.843, ERR1204056.contigs.RAST.CDS.842, ERR1204056.contigs.RAST.CDS.2339, ERR1204056.contigs.RAST.CDS.942, ERR1204056.contigs.RAST.CDS.2554, ERR1204056.contigs.RAST.CDS.3024, ERR1204056.contigs.RAST.CDS.1304, ERR1204056.contigs.RAST.CDS.3093, ERR1204056.contigs.RAST.CDS.1048, ERR1204056.contigs.RAST.CDS.1042, ERR1204056.contigs.RAST.CDS.1560, ERR1204056.contigs.RAST.CDS.4275, ERR1204056.contigs.RAST.CDS.4115, ERR1204056.contigs.RAST.CDS.3488

Subsystem: Fructose and mannose metabolism